Toluene degradation - Horticoccus luteus
KEGG pathway ole00623
Organism: Horticoccus luteus (Prokaryotes > Bacteria > Verrucomicrobiota > Horticoccus)
The steps and any description are KEGG's general ones. This genome's genes are matched to them by orthology.
Class: Metabolism > Xenobiotics biodegradation and metabolism

Reactions
- 3-Methyl-cis,cis-hexadienedioate => 4-Methylmuconolactone. 4-Methylmuconolactone <=> 3-Methyl-cis,cis-hexadienedioate (R05300, EC 5.5.1.1). Catalysed by muconate cycloisomerase: K0B96_00550.
- 3-Methyl-cis,cis-hexadienedioate <=> 3-Methylmuconolactone (R09229, EC 5.5.1.1). Catalysed by muconate cycloisomerase: K0B96_00550.
